Organism: Alloscardovia omnicolens F0580. Proteins placed by automatic annotation (unreviewed entries).

Other members. Genes: HMPREF9244_00369 (U1QVT9)

Pathway: dTDP-L-rhamnose biosynthesis (carbohydrate biosynthesis) in Alloscardovia omnicolens F0580.
